Ribosome 30S subunit in Gardnerella vaginalis ATCC 14019

Genome GCF_000159155.2 (Actinomycetota); 20 of 21 orthologous groups present.

- RpsA, Ribosomal protein S1 (COG0539): HMPREF0421_RS04795 (WP_004113153.1, 500 aa)
- RpsB, Ribosomal protein S2 (COG0052): HMPREF0421_RS03940 (WP_004111661.1, 266 aa)
- RpsC, Ribosomal protein S3 (COG0092): HMPREF0421_RS06170 (WP_009994481.1, 271 aa)
- RpsD, Ribosomal protein S4 or related protein (COG0522): HMPREF0421_RS05310 (WP_004113375.1, 208 aa)
- RpsE, Ribosomal protein S5 (COG0098): HMPREF0421_RS06115 (WP_004114377.1, 242 aa)
- RpsF, Ribosomal protein S6 (COG0360): HMPREF0421_RS05585 (WP_004112977.1, 98 aa)
- RpsG, Ribosomal protein S7 (COG0049): HMPREF0421_RS02330 (WP_004112309.1, 156 aa)
- RpsH, Ribosomal protein S8 (COG0096): HMPREF0421_RS06130 (WP_004114372.1, 132 aa)
- RpsI, Ribosomal protein S9 (COG0103): HMPREF0421_RS06215 (WP_004114350.1, 162 aa)
- RpsJ, Ribosomal protein S10 (COG0051): HMPREF0421_RS06205 (WP_003808013.1, 102 aa)
- RpsK, Ribosomal protein S11 (COG0100): HMPREF0421_RS06075 (WP_004105468.1, 132 aa)
- RpsL, Ribosomal protein S12 (COG0048): HMPREF0421_RS02325 (WP_003813881.1, 123 aa)
- RpsM, Ribosomal protein S13 (COG0099): HMPREF0421_RS06080 (WP_004105472.1, 125 aa)
- RpsN, Ribosomal protein S14 (COG0199): HMPREF0421_RS06135 (WP_004114370.1, 61 aa)
- RpsO, Ribosomal protein S15P/S13E (COG0184): HMPREF0421_RS01640 (WP_004111957.1, 89 aa)
- RpsP, Ribosomal protein S16 (COG0228): HMPREF0421_RS05500 (WP_004114571.1, 153 aa)
- RpsQ, Ribosomal protein S17 (COG0186): HMPREF0421_RS06155 (WP_004114365.1, 88 aa)
- RpsR, Ribosomal protein S18 (COG0238): HMPREF0421_RS05575 (WP_004105399.1, 82 aa)
- RpsS, Ribosomal protein S19 (COG0185): HMPREF0421_RS06180 (WP_004114357.1, 92 aa)
- RpsT, Ribosomal protein S20 (COG0268): HMPREF0421_RS04360 (WP_004113577.1, 86 aa)
Not found in this genome: RpsU (COG0828)
